Organism: Oryza barthii
Source: PlantRegMap (part 2 of 6)
Method: promoter scan with the factor's binding motif, no further support

Genes with the motif in their promoter, continued:
OBART02G06140 OBART02G06190 OBART02G06200 OBART02G06220 OBART02G06230 OBART02G06270 OBART02G06330 OBART02G06360 OBART02G06390 OBART02G06480 OBART02G06510 OBART02G06550 OBART02G06560 OBART02G06590 OBART02G06600 OBART02G06620 OBART02G06680 OBART02G06690 OBART02G06750 OBART02G06760 OBART02G06770 OBART02G06800 OBART02G06830 OBART02G06850 OBART02G06870
OBART02G06890 OBART02G06900 OBART02G06910 OBART02G06970 OBART02G06980 OBART02G06990 OBART02G07000 OBART02G07010 OBART02G07030 OBART02G07040 OBART02G07050 OBART02G07080 OBART02G07110 OBART02G07130 OBART02G07150 OBART02G07180 OBART02G07200 OBART02G07220 OBART02G07250 OBART02G07300 OBART02G07320 OBART02G07340 OBART02G07400 OBART02G07410 OBART02G07420
OBART02G07480 OBART02G07510 OBART02G07520 OBART02G07540 OBART02G07560 OBART02G07570 OBART02G07600 OBART02G07620 OBART02G07630 OBART02G07660 OBART02G07780 OBART02G07790 OBART02G07800 OBART02G07810 OBART02G07820 OBART02G07880 OBART02G07920 OBART02G07950 OBART02G07960 OBART02G07970 OBART02G07980 OBART02G08030 OBART02G08040 OBART02G08050 OBART02G08070
OBART02G08080 OBART02G08090 OBART02G08100 OBART02G08110 OBART02G08130 OBART02G08170 OBART02G08190 OBART02G08240 OBART02G08280 OBART02G08330 OBART02G08340 OBART02G08470 OBART02G08550 OBART02G08590 OBART02G08630 OBART02G08660 OBART02G08680 OBART02G08700 OBART02G08710 OBART02G08740 OBART02G08750 OBART02G08760 OBART02G08800 OBART02G08820 OBART02G08880
OBART02G08890 OBART02G08900 OBART02G08910 OBART02G08930 OBART02G08950 OBART02G08980 OBART02G09010 OBART02G09050 OBART02G09060 OBART02G09070 OBART02G09150 OBART02G09190 OBART02G09220 OBART02G09250 OBART02G09260 OBART02G09270 OBART02G09280 OBART02G09300 OBART02G09330 OBART02G09360 OBART02G09370 OBART02G09380 OBART02G09440 OBART02G09480 OBART02G09540
OBART02G09550 OBART02G09560 OBART02G09580 OBART02G09640 OBART02G09660 OBART02G09680 OBART02G09740 OBART02G09830 OBART02G09900 OBART02G09920 OBART02G09930 OBART02G09980 OBART02G09990 OBART02G10010 OBART02G10020 OBART02G10130 OBART02G10170 OBART02G10180 OBART02G10270 OBART02G10300 OBART02G10320 OBART02G10330 OBART02G10340 OBART02G10350 OBART02G10370
OBART02G10380 OBART02G10390 OBART02G10400 OBART02G10410 OBART02G10440 OBART02G10470 OBART02G10480 OBART02G10500 OBART02G10520 OBART02G10530 OBART02G10550 OBART02G10560 OBART02G10570 OBART02G10580 OBART02G10600 OBART02G10610 OBART02G10670 OBART02G10720 OBART02G10730 OBART02G10740 OBART02G10750 OBART02G10760 OBART02G10770 OBART02G10790 OBART02G10810
OBART02G10840 OBART02G10850 OBART02G10960 OBART02G10980 OBART02G11010 OBART02G11070 OBART02G11150 OBART02G11160 OBART02G11180 OBART02G11210 OBART02G11260 OBART02G11320 OBART02G11330 OBART02G11380 OBART02G11420 OBART02G11470 OBART02G11490 OBART02G11500 OBART02G11510 OBART02G11530 OBART02G11540 OBART02G11550 OBART02G11580 OBART02G11620 OBART02G11630
OBART02G11670 OBART02G11760 OBART02G11780 OBART02G11830 OBART02G11870 OBART02G11910 OBART02G11950 OBART02G11980 OBART02G11990 OBART02G12020 OBART02G12030 OBART02G12050 OBART02G12060 OBART02G12090 OBART02G12140 OBART02G12180 OBART02G12260 OBART02G12280 OBART02G12290 OBART02G12310 OBART02G12350 OBART02G12390 OBART02G12450 OBART02G12470 OBART02G12480
OBART02G12490 OBART02G12540 OBART02G12630 OBART02G12680 OBART02G12690 OBART02G12710 OBART02G12720 OBART02G12750 OBART02G12780 OBART02G12810 OBART02G12820 OBART02G12830 OBART02G12850 OBART02G12870 OBART02G12950 OBART02G13000 OBART02G13010 OBART02G13030 OBART02G13060 OBART02G13080 OBART02G13110 OBART02G13120 OBART02G13130 OBART02G13150 OBART02G13170
OBART02G13190 OBART02G13200 OBART02G13230 OBART02G13240 OBART02G13260 OBART02G13270 OBART02G13300 OBART02G13320 OBART02G13330 OBART02G13340 OBART02G13350 OBART02G13380 OBART02G13400 OBART02G13430 OBART02G13440 OBART02G13470 OBART02G13530 OBART02G13580 OBART02G13590 OBART02G13640 OBART02G13650 OBART02G13710 OBART02G13740 OBART02G13900 OBART02G13930
OBART02G13990 OBART02G14000 OBART02G14040 OBART02G14050 OBART02G14060 OBART02G14080 OBART02G14180 OBART02G14200 OBART02G14210 OBART02G14220 OBART02G14300 OBART02G14320 OBART02G14330 OBART02G14340 OBART02G14350 OBART02G14400 OBART02G14480 OBART02G14490 OBART02G14520 OBART02G14530 OBART02G14650 OBART02G14660 OBART02G14680 OBART02G14710 OBART02G14730
OBART02G14740 OBART02G14790 OBART02G14800 OBART02G14820 OBART02G14830 OBART02G14950 OBART02G14960 OBART02G15010 OBART02G15030 OBART02G15040 OBART02G15080 OBART02G15100 OBART02G15160 OBART02G15210 OBART02G15250 OBART02G15310 OBART02G15330 OBART02G15430 OBART02G15440 OBART02G15500 OBART02G15530 OBART02G15550 OBART02G15580 OBART02G15630 OBART02G15680
OBART02G15700 OBART02G15720 OBART02G15730 OBART02G15790 OBART02G15810 OBART02G15860 OBART02G15900 OBART02G15930 OBART02G15970 OBART02G16000 OBART02G16010 OBART02G16020 OBART02G16100 OBART02G16150 OBART02G16190 OBART02G16270 OBART02G16370 OBART02G16410 OBART02G16450 OBART02G16470 OBART02G16500 OBART02G16530 OBART02G16570 OBART02G16590 OBART02G16610
OBART02G16650 OBART02G16680 OBART02G16700 OBART02G16810 OBART02G16840 OBART02G16870 OBART02G16920 OBART02G16930 OBART02G16960 OBART02G16980 OBART02G17000 OBART02G17010 OBART02G17020 OBART02G17040 OBART02G17070 OBART02G17110 OBART02G17120 OBART02G17140 OBART02G17170 OBART02G17180 OBART02G17190 OBART02G17200 OBART02G17220 OBART02G17260 OBART02G17300
OBART02G17310 OBART02G17320 OBART02G17360 OBART02G17370 OBART02G17380 OBART02G17390 OBART02G17440 OBART02G17450 OBART02G17470 OBART02G17520 OBART02G17550 OBART02G17630 OBART02G17640 OBART02G17660 OBART02G17670 OBART02G17690 OBART02G17730 OBART02G17740 OBART02G17770 OBART02G17820 OBART02G17830 OBART02G17840 OBART02G17910 OBART02G17920 OBART02G17930
OBART02G17950 OBART02G17960 OBART02G17970 OBART02G17990 OBART02G18050 OBART02G18100 OBART02G18140 OBART02G18160 OBART02G18180 OBART02G18250 OBART02G18260 OBART02G18290 OBART02G18370 OBART02G18400 OBART02G18430 OBART02G18440 OBART02G18450 OBART02G18470 OBART02G18560 OBART02G18600 OBART02G18620 OBART02G18650 OBART02G18670 OBART02G18740 OBART02G18750
OBART02G18760 OBART02G18770 OBART02G18790 OBART02G18800 OBART02G18810 OBART02G18830 OBART02G18840 OBART02G18850 OBART02G18860 OBART02G18890 OBART02G18940 OBART02G18970 OBART02G19020 OBART02G19070 OBART02G19080 OBART02G19150 OBART02G19220 OBART02G19230 OBART02G19240 OBART02G19290 OBART02G19310 OBART02G19360 OBART02G19410 OBART02G19460 OBART02G19470
OBART02G19500 OBART02G19510 OBART02G19540 OBART02G19550 OBART02G19580 OBART02G19600 OBART02G19620 OBART02G19640 OBART02G19670 OBART02G19740 OBART02G19760 OBART02G19800 OBART02G19850 OBART02G19910 OBART02G19930 OBART02G20020 OBART02G20090 OBART02G20100 OBART02G20160 OBART02G20170 OBART02G20180 OBART02G20210 OBART02G20230 OBART02G20300 OBART02G20310
OBART02G20320 OBART02G20350 OBART02G20370 OBART02G20400 OBART02G20420 OBART02G20430 OBART02G20530 OBART02G20630 OBART02G20640 OBART02G20650 OBART02G20660 OBART02G20680 OBART02G20700 OBART02G20720 OBART02G20750 OBART02G20760 OBART02G20780 OBART02G20800 OBART02G20850 OBART02G20880 OBART02G20890 OBART02G20900 OBART02G20920 OBART02G20930 OBART02G20940
OBART02G20950 OBART02G20970 OBART02G20980 OBART02G21060 OBART02G21130 OBART02G21140 OBART02G21150 OBART02G21170 OBART02G21180 OBART02G21190 OBART02G21220 OBART02G21390 OBART02G21420 OBART02G21490 OBART02G21540 OBART02G21560 OBART02G21570 OBART02G21590 OBART02G21610 OBART02G21620 OBART02G21720 OBART02G21770 OBART02G21780 OBART02G21840 OBART02G21880
OBART02G21900 OBART02G21930 OBART02G21940 OBART02G21960 OBART02G21980 OBART02G22000 OBART02G22010 OBART02G22060 OBART02G22070 OBART02G22080 OBART02G22110 OBART02G22130 OBART02G22160 OBART02G22210 OBART02G22320 OBART02G22390 OBART02G22400 OBART02G22420 OBART02G22490 OBART02G22520 OBART02G22540 OBART02G22580 OBART02G22670 OBART02G22680 OBART02G22710
OBART02G22730 OBART02G22750 OBART02G22760 OBART02G22780 OBART02G22850 OBART02G22870 OBART02G22920 OBART02G22950 OBART02G22980 OBART02G23030 OBART02G23100 OBART02G23110 OBART02G23140 OBART02G23190 OBART02G23200 OBART02G23240 OBART02G23290 OBART02G23350 OBART02G23370 OBART02G23380 OBART02G23440 OBART02G23450 OBART02G23460 OBART02G23510 OBART02G23520
OBART02G23550 OBART02G23590 OBART02G23680 OBART02G23690 OBART02G23710 OBART02G23740 OBART02G23750 OBART02G23760 OBART02G23800 OBART02G23820 OBART02G23840 OBART02G23850 OBART02G23900 OBART02G23940 OBART02G24010 OBART02G24050 OBART02G24070 OBART02G24080 OBART02G24140 OBART02G24180 OBART02G24190 OBART02G24230 OBART02G24240 OBART02G24260 OBART02G24290
OBART02G24310 OBART02G24320 OBART02G24340 OBART02G24350 OBART02G24460 OBART02G24480 OBART02G24490 OBART02G24500 OBART02G24520 OBART02G24530 OBART02G24540 OBART02G24580 OBART02G24620 OBART02G24660 OBART02G24700 OBART02G24710 OBART02G24760 OBART02G24770 OBART02G24850 OBART02G24890 OBART02G24910 OBART02G24970 OBART02G25010 OBART02G25040 OBART02G25050
OBART02G25090 OBART02G25110 OBART02G25120 OBART02G25140 OBART02G25160 OBART02G25190 OBART02G25210 OBART02G25220 OBART02G25260 OBART02G25270 OBART02G25300 OBART02G25360 OBART02G25380 OBART02G25390 OBART02G25540 OBART02G25610 OBART02G25640 OBART02G25680 OBART02G25710 OBART02G25730 OBART02G25740 OBART02G25750 OBART02G25770 OBART02G25790 OBART02G25840
OBART02G25930 OBART02G25990 OBART02G26000 OBART02G26040 OBART02G26050 OBART02G26060 OBART02G26070 OBART02G26100 OBART02G26120 OBART02G26150 OBART02G26180 OBART02G26200 OBART02G26240 OBART02G26260 OBART02G26310 OBART02G26430 OBART02G26440 OBART02G26450 OBART02G26470 OBART02G26480 OBART02G26500 OBART02G26530 OBART02G26550 OBART02G26560 OBART02G26600
OBART02G26610 OBART02G26620 OBART02G26630 OBART02G26660 OBART02G26690 OBART02G26710 OBART02G26780 OBART02G26880 OBART02G26910 OBART02G26970 OBART02G27010 OBART02G27020 OBART02G27050 OBART02G27120 OBART02G27170 OBART02G27210 OBART02G27240 OBART02G27250 OBART02G27270 OBART02G27350 OBART02G27370 OBART02G27400 OBART02G27410 OBART02G27430 OBART02G27450
OBART02G27470 OBART02G27480 OBART02G27500 OBART02G27600 OBART02G27620 OBART02G27790 OBART02G27870 OBART02G27880 OBART02G27900 OBART02G27910 OBART02G27970 OBART02G28010 OBART02G28020 OBART02G28040 OBART02G28050 OBART02G28190 OBART02G28270 OBART02G28290 OBART02G28300 OBART02G28310 OBART02G28380 OBART02G28430 OBART02G28450 OBART02G28460 OBART02G28470
OBART02G28480 OBART02G28510 OBART02G28520 OBART02G28570 OBART02G28620 OBART02G28650 OBART02G28670 OBART02G28720 OBART02G28730 OBART02G28740 OBART02G28750 OBART02G28780 OBART02G28840 OBART02G28850 OBART02G28900 OBART02G28910 OBART02G28950 OBART02G29000 OBART02G29020 OBART02G29030 OBART02G29040 OBART02G29070 OBART02G29080 OBART02G29090 OBART02G29210
OBART02G29250 OBART02G29270 OBART02G29330 OBART02G29400 OBART02G29440 OBART02G29450 OBART02G29490 OBART02G29580 OBART02G29660 OBART02G29680 OBART02G29700 OBART02G29710 OBART02G29720 OBART02G29740 OBART02G29750 OBART02G29810 OBART02G29830 OBART02G29840 OBART02G29850 OBART02G29870 OBART02G29980 OBART02G30050 OBART02G30090 OBART02G30190 OBART02G30290
OBART02G30300 OBART02G30310 OBART02G30320 OBART02G30330 OBART02G30390 OBART02G30410 OBART02G30430 OBART02G30480 OBART02G30520 OBART02G30550 OBART02G30570 OBART02G30580 OBART02G30600 OBART02G30640 OBART02G30650 OBART02G30690 OBART02G30780 OBART02G30850 OBART02G30920 OBART02G30950 OBART02G31000 OBART02G31010 OBART02G31040 OBART02G31070 OBART02G31080
OBART02G31160 OBART02G31190 OBART02G31220 OBART02G31240 OBART02G31250 OBART02G31270 OBART02G31350 OBART02G31360 OBART02G31410 OBART02G31450 OBART02G31460 OBART02G31480 OBART02G31500 OBART02G31510 OBART02G31570 OBART02G31670 OBART02G31700 OBART02G31710 OBART02G31720 OBART02G31730 OBART02G31750 OBART02G31830 OBART02G31840 OBART02G31870 OBART02G31890
OBART02G31930 OBART02G31940 OBART02G31950 OBART02G31980 OBART02G32010 OBART02G32020 OBART02G32060 OBART02G32080 OBART02G32180 OBART02G32200 OBART02G32210 OBART02G32240 OBART02G32300 OBART02G32370 OBART02G32380 OBART02G32400 OBART02G32410 OBART02G32520 OBART02G32540 OBART02G32560 OBART02G32570 OBART02G32610 OBART02G32630 OBART02G32660 OBART02G32670
OBART02G32740 OBART02G32790 OBART02G32830 OBART02G32870 OBART02G32890 OBART02G32930 OBART02G32940 OBART02G32950 OBART02G32960 OBART02G32990 OBART02G33020 OBART02G33060 OBART02G33080 OBART02G33090 OBART02G33120 OBART02G33160 OBART02G33170 OBART02G33180 OBART02G33240 OBART02G33260 OBART02G33270 OBART02G33300 OBART02G33310 OBART02G33320 OBART02G33420
OBART02G33440 OBART02G33470 OBART02G33520 OBART02G33540 OBART02G33610 OBART02G33630 OBART02G33650 OBART02G33690 OBART02G33740 OBART02G33760 OBART02G33770 OBART02G33820 OBART02G33830 OBART02G33840 OBART02G33850 OBART02G33860 OBART02G33880 OBART02G33890 OBART02G33900 OBART02G33930 OBART02G33950 OBART02G33960 OBART02G34010 OBART02G34030 OBART02G34080
OBART02G34090 OBART02G34140 OBART02G34170 OBART02G34270 OBART02G34280 OBART02G34290 OBART02G34310 OBART02G34350 OBART02G34360 OBART02G34400 OBART02G34420 OBART02G34430 OBART02G34450 OBART02G34510 OBART02G34540 OBART02G34550 OBART02G34590 OBART02G34610 OBART02G34690 OBART02G34700 OBART02G34710 OBART02G34760 OBART02G34840 OBART02G34860 OBART02G34900
OBART02G34920 OBART02G34960 OBART02G34980 OBART02G34990 OBART02G35000 OBART02G35060 OBART02G35080 OBART02G35110 OBART02G35140 OBART02G35150 OBART02G35170 OBART02G35180 OBART02G35190 OBART02G35220 OBART02G35240 OBART02G35250 OBART02G35310 OBART02G35320 OBART02G35330 OBART02G35350 OBART02G35370 OBART02G35400 OBART02G35430 OBART02G35460 OBART02G35520
OBART02G35540 OBART02G35650 OBART02G35670 OBART02G35680 OBART02G35700 OBART02G35720 OBART02G35760 OBART02G35770 OBART02G35780 OBART02G35820 OBART02G35840 OBART02G35870 OBART02G35890 OBART02G35900 OBART02G35910 OBART02G35920 OBART02G35940 OBART02G35950 OBART02G35960 OBART02G35970 OBART02G35980 OBART02G36000 OBART02G36060 OBART02G36240 OBART02G36270
OBART02G36290 OBART02G36310 OBART02G36320 OBART02G36360 OBART02G36370 OBART02G36380 OBART02G36390 OBART02G36430 OBART02G36450 OBART02G36500 OBART02G36510 OBART02G36540 OBART02G36550 OBART02G36560 OBART02G36770 OBART02G36930 OBART02G37010 OBART02G37030 OBART02G37050 OBART02G37070 OBART02G37080 OBART02G37090 OBART02G37100 OBART02G37110 OBART02G37120
OBART02G37150 OBART02G37170 OBART02G37190 OBART02G37200 OBART02G37210 OBART02G37220 OBART02G37260 OBART02G37270 OBART02G37280 OBART02G37290 OBART02G37320 OBART02G37340 OBART02G37350 OBART02G37400 OBART02G37410 OBART02G37420 OBART02G37490 OBART02G37510 OBART02G37550 OBART02G37590 OBART02G37650 OBART02G37720 OBART02G37730 OBART02G37820 OBART02G37830
OBART02G37860 OBART02G37900 OBART02G37950 OBART02G37960 OBART02G37990 OBART02G38010 OBART02G38030 OBART02G38100 OBART02G38110 OBART02G38170 OBART02G38190 OBART02G38210 OBART02G38220 OBART02G38320 OBART02G38330 OBART02G38360 OBART02G38370 OBART02G38380 OBART02G38390 OBART02G38410 OBART02G38430 OBART02G38450 OBART02G38470 OBART02G38490 OBART02G38500
OBART03G00050 OBART03G00100 OBART03G00120 OBART03G00160 OBART03G00190 OBART03G00200 OBART03G00220 OBART03G00250 OBART03G00270 OBART03G00300 OBART03G00370 OBART03G00380 OBART03G00410 OBART03G00420 OBART03G00440 OBART03G00570 OBART03G00600 OBART03G00610 OBART03G00620 OBART03G00650 OBART03G00660 OBART03G00670 OBART03G00680 OBART03G00720 OBART03G00730
OBART03G00750 OBART03G00770 OBART03G00780 OBART03G00820 OBART03G00840 OBART03G00870 OBART03G00910 OBART03G00960 OBART03G01000 OBART03G01010 OBART03G01030 OBART03G01050 OBART03G01060 OBART03G01070 OBART03G01080 OBART03G01110 OBART03G01150 OBART03G01170 OBART03G01180 OBART03G01250 OBART03G01280 OBART03G01290 OBART03G01340 OBART03G01350 OBART03G01410
OBART03G01420 OBART03G01450 OBART03G01460 OBART03G01470 OBART03G01480 OBART03G01510 OBART03G01520 OBART03G01540 OBART03G01550 OBART03G01570 OBART03G01610 OBART03G01630 OBART03G01640 OBART03G01650 OBART03G01710 OBART03G01720 OBART03G01810 OBART03G01900 OBART03G01950 OBART03G01960 OBART03G01970 OBART03G01980 OBART03G02030 OBART03G02040 OBART03G02050
OBART03G02060 OBART03G02080 OBART03G02090 OBART03G02150 OBART03G02160 OBART03G02170 OBART03G02200 OBART03G02210 OBART03G02230 OBART03G02250 OBART03G02280 OBART03G02330 OBART03G02360 OBART03G02420 OBART03G02430 OBART03G02500 OBART03G02510 OBART03G02520 OBART03G02560 OBART03G02620 OBART03G02650 OBART03G02660 OBART03G02710 OBART03G02720 OBART03G02730
OBART03G02810 OBART03G02820 OBART03G02840 OBART03G02850 OBART03G02860 OBART03G02870 OBART03G02880 OBART03G02910 OBART03G02920 OBART03G02950 OBART03G02970 OBART03G03050 OBART03G03080 OBART03G03090 OBART03G03110 OBART03G03210 OBART03G03220 OBART03G03240 OBART03G03250 OBART03G03260 OBART03G03270 OBART03G03370 OBART03G03400 OBART03G03410 OBART03G03430
OBART03G03450 OBART03G03500 OBART03G03550 OBART03G03560 OBART03G03570 OBART03G03580 OBART03G03660 OBART03G03750 OBART03G03770 OBART03G03800 OBART03G03810 OBART03G03850 OBART03G03870 OBART03G03890 OBART03G03970 OBART03G03990 OBART03G04030 OBART03G04040 OBART03G04050 OBART03G04090 OBART03G04100 OBART03G04120 OBART03G04150 OBART03G04170 OBART03G04190
OBART03G04240 OBART03G04260 OBART03G04270 OBART03G04280 OBART03G04290 OBART03G04330 OBART03G04340 OBART03G04350 OBART03G04380 OBART03G04400 OBART03G04410 OBART03G04440 OBART03G04500 OBART03G04510 OBART03G04560 OBART03G04570 OBART03G04590 OBART03G04600 OBART03G04620 OBART03G04750 OBART03G04770 OBART03G04790 OBART03G04800 OBART03G04840 OBART03G04860
OBART03G04870 OBART03G04890 OBART03G04900 OBART03G04920 OBART03G04930 OBART03G05030 OBART03G05060 OBART03G05090 OBART03G05140 OBART03G05150 OBART03G05180 OBART03G05190 OBART03G05220 OBART03G05250 OBART03G05280 OBART03G05290 OBART03G05320 OBART03G05390 OBART03G05440 OBART03G05480 OBART03G05520 OBART03G05530 OBART03G05570 OBART03G05600 OBART03G05610
OBART03G05680 OBART03G05700 OBART03G05710 OBART03G05720 OBART03G05770 OBART03G05800 OBART03G05810 OBART03G05820 OBART03G05850 OBART03G05860 OBART03G05930 OBART03G05940 OBART03G05950 OBART03G06010 OBART03G06030 OBART03G06040 OBART03G06080 OBART03G06220 OBART03G06230 OBART03G06260 OBART03G06280 OBART03G06300 OBART03G06320 OBART03G06340 OBART03G06350
OBART03G06360 OBART03G06420 OBART03G06480 OBART03G06530 OBART03G06580 OBART03G06620 OBART03G06720 OBART03G06760 OBART03G06770 OBART03G06790 OBART03G06800 OBART03G06830 OBART03G06850 OBART03G06860 OBART03G06870 OBART03G06880 OBART03G06910 OBART03G06930 OBART03G06970 OBART03G06980 OBART03G06990 OBART03G07020 OBART03G07060 OBART03G07120 OBART03G07150
OBART03G07170 OBART03G07210 OBART03G07220 OBART03G07230 OBART03G07240 OBART03G07260 OBART03G07320 OBART03G07330 OBART03G07340 OBART03G07350 OBART03G07360 OBART03G07370 OBART03G07410 OBART03G07420 OBART03G07430 OBART03G07440 OBART03G07450 OBART03G07460 OBART03G07530 OBART03G07540 OBART03G07570 OBART03G07600 OBART03G07610 OBART03G07620 OBART03G07680
OBART03G07690 OBART03G07710 OBART03G07720 OBART03G07750 OBART03G07760 OBART03G07770 OBART03G07780 OBART03G07840 OBART03G07860 OBART03G07870 OBART03G07880 OBART03G07890 OBART03G07930 OBART03G07950 OBART03G07970 OBART03G07990 OBART03G08000 OBART03G08050 OBART03G08060 OBART03G08080 OBART03G08110 OBART03G08130 OBART03G08230 OBART03G08260 OBART03G08280
OBART03G08300 OBART03G08360 OBART03G08370 OBART03G08380 OBART03G08390 OBART03G08400 OBART03G08410 OBART03G08510 OBART03G08580 OBART03G08620 OBART03G08660 OBART03G08670 OBART03G08740 OBART03G08760 OBART03G08770 OBART03G08820 OBART03G08940 OBART03G08960 OBART03G08990 OBART03G09000 OBART03G09010 OBART03G09020 OBART03G09160 OBART03G09230 OBART03G09260
OBART03G09270 OBART03G09280 OBART03G09320 OBART03G09340 OBART03G09370 OBART03G09450 OBART03G09460 OBART03G09480 OBART03G09490 OBART03G09570 OBART03G09630 OBART03G09660 OBART03G09680 OBART03G09760 OBART03G09780 OBART03G09790 OBART03G09810 OBART03G09830 OBART03G09870 OBART03G09890 OBART03G09920 OBART03G09930 OBART03G10000 OBART03G10020 OBART03G10040
OBART03G10050 OBART03G10060 OBART03G10110 OBART03G10130 OBART03G10180 OBART03G10210 OBART03G10380 OBART03G10410 OBART03G10420 OBART03G10440 OBART03G10450 OBART03G10530 OBART03G10540 OBART03G10660 OBART03G10670 OBART03G10710 OBART03G10820 OBART03G10860 OBART03G10880 OBART03G10890 OBART03G10910 OBART03G10980 OBART03G11070 OBART03G11080 OBART03G11100
OBART03G11130 OBART03G11200 OBART03G11220 OBART03G11240 OBART03G11300 OBART03G11360 OBART03G11400 OBART03G11410 OBART03G11420 OBART03G11430 OBART03G11470 OBART03G11510 OBART03G11550 OBART03G11570 OBART03G11580 OBART03G11610 OBART03G11640 OBART03G11660 OBART03G11700 OBART03G11710 OBART03G11720 OBART03G11740 OBART03G11880 OBART03G11920 OBART03G11970
OBART03G11980 OBART03G12010 OBART03G12050 OBART03G12060 OBART03G12110 OBART03G12130 OBART03G12140 OBART03G12270 OBART03G12300 OBART03G12320 OBART03G12340 OBART03G12370 OBART03G12380 OBART03G12410 OBART03G12510 OBART03G12530 OBART03G12560 OBART03G12570 OBART03G12580 OBART03G12590 OBART03G12600 OBART03G12680 OBART03G12720 OBART03G12750 OBART03G12770
OBART03G12780 OBART03G12810 OBART03G12830 OBART03G12910 OBART03G12920 OBART03G12940 OBART03G12990 OBART03G13020 OBART03G13030 OBART03G13070 OBART03G13080 OBART03G13110 OBART03G13210 OBART03G13270 OBART03G13280 OBART03G13290 OBART03G13310 OBART03G13360 OBART03G13370 OBART03G13430 OBART03G13440 OBART03G13450 OBART03G13480 OBART03G13530 OBART03G13560
OBART03G13580 OBART03G13590 OBART03G13620 OBART03G13670 OBART03G13690 OBART03G13710 OBART03G13730 OBART03G13770 OBART03G13780 OBART03G13790 OBART03G13800 OBART03G13860 OBART03G13870 OBART03G13880 OBART03G13920 OBART03G13970 OBART03G14000 OBART03G14050 OBART03G14100 OBART03G14110 OBART03G14130 OBART03G14140 OBART03G14150 OBART03G14160 OBART03G14180
OBART03G14220 OBART03G14250 OBART03G14270 OBART03G14280 OBART03G14300 OBART03G14310 OBART03G14330 OBART03G14350 OBART03G14490 OBART03G14500 OBART03G14520 OBART03G14540 OBART03G14550 OBART03G14570 OBART03G14590 OBART03G14600 OBART03G14660 OBART03G14670 OBART03G14680 OBART03G14700 OBART03G14730 OBART03G14750 OBART03G14780 OBART03G14790 OBART03G14810
OBART03G14850 OBART03G14890 OBART03G14910 OBART03G14970 OBART03G15000 OBART03G15040 OBART03G15050 OBART03G15080 OBART03G15130 OBART03G15200 OBART03G15210 OBART03G15220 OBART03G15250 OBART03G15270 OBART03G15300 OBART03G15320 OBART03G15360 OBART03G15420 OBART03G15480 OBART03G15510 OBART03G15530 OBART03G15650 OBART03G15660 OBART03G15780 OBART03G15800
OBART03G15880 OBART03G15890 OBART03G15910 OBART03G15920 OBART03G15940 OBART03G15950 OBART03G15970 OBART03G15980 OBART03G16000 OBART03G16060 OBART03G16100 OBART03G16150 OBART03G16190 OBART03G16200 OBART03G16240 OBART03G16250 OBART03G16270 OBART03G16280 OBART03G16290 OBART03G16330 OBART03G16350 OBART03G16380 OBART03G16400 OBART03G16460 OBART03G16540
OBART03G16580 OBART03G16590 OBART03G16600 OBART03G16610 OBART03G16620 OBART03G16660 OBART03G16670 OBART03G16680 OBART03G16760 OBART03G16770 OBART03G16780 OBART03G16840 OBART03G16850 OBART03G16860 OBART03G16960 OBART03G16980 OBART03G17000 OBART03G17020 OBART03G17030 OBART03G17040 OBART03G17080 OBART03G17090 OBART03G17110 OBART03G17140 OBART03G17150
OBART03G17160 OBART03G17170 OBART03G17210 OBART03G17240 OBART03G17270 OBART03G17280 OBART03G17290 OBART03G17300 OBART03G17310 OBART03G17330 OBART03G17340 OBART03G17350 OBART03G17400 OBART03G17470 OBART03G17490 OBART03G17500 OBART03G17520 OBART03G17530 OBART03G17540 OBART03G17560 OBART03G17590 OBART03G17610 OBART03G17630 OBART03G17670 OBART03G17770
OBART03G17780 OBART03G17820 OBART03G17840 OBART03G17870 OBART03G17890 OBART03G17930 OBART03G17960 OBART03G17970 OBART03G18010 OBART03G18020 OBART03G18030 OBART03G18040 OBART03G18050 OBART03G18070 OBART03G18120 OBART03G18200 OBART03G18210 OBART03G18220 OBART03G18240 OBART03G18250 OBART03G18260 OBART03G18270 OBART03G18290 OBART03G18300 OBART03G18370
OBART03G18420 OBART03G18430 OBART03G18440 OBART03G18450 OBART03G18470 OBART03G18490 OBART03G18500 OBART03G18510 OBART03G18520 OBART03G18540 OBART03G18550 OBART03G18600 OBART03G18620 OBART03G18670 OBART03G18680 OBART03G18710 OBART03G18740 OBART03G18750 OBART03G18770 OBART03G18880 OBART03G18910 OBART03G19010 OBART03G19040 OBART03G19050 OBART03G19060
OBART03G19070 OBART03G19130 OBART03G19140 OBART03G19150 OBART03G19180 OBART03G19210 OBART03G19240 OBART03G19250 OBART03G19270 OBART03G19300 OBART03G19310 OBART03G19320 OBART03G19330 OBART03G19370 OBART03G19400 OBART03G19430 OBART03G19440 OBART03G19450 OBART03G19460 OBART03G19470 OBART03G19480 OBART03G19490 OBART03G19500 OBART03G19510 OBART03G19530
OBART03G19660 OBART03G19780 OBART03G19810 OBART03G19840 OBART03G19850 OBART03G19910 OBART03G19920 OBART03G19950 OBART03G19970 OBART03G20000 OBART03G20010 OBART03G20020 OBART03G20030 OBART03G20080 OBART03G20090 OBART03G20120 OBART03G20150 OBART03G20170 OBART03G20270 OBART03G20320 OBART03G20330 OBART03G20370 OBART03G20410 OBART03G20440 OBART03G20470
OBART03G20520 OBART03G20580 OBART03G20600 OBART03G20610 OBART03G20620 OBART03G20630 OBART03G20690 OBART03G20710 OBART03G20750 OBART03G20760 OBART03G20800 OBART03G20880 OBART03G20900 OBART03G20940 OBART03G20960 OBART03G20980 OBART03G21020 OBART03G21050 OBART03G21100 OBART03G21110 OBART03G21130 OBART03G21140 OBART03G21150 OBART03G21160 OBART03G21170
OBART03G21210 OBART03G21220 OBART03G21230 OBART03G21270 OBART03G21310 OBART03G21370 OBART03G21430 OBART03G21440 OBART03G21520 OBART03G21530 OBART03G21600 OBART03G21610 OBART03G21620 OBART03G21630 OBART03G21650 OBART03G21660 OBART03G21670 OBART03G21680 OBART03G21690 OBART03G21700 OBART03G21710 OBART03G21720 OBART03G21750 OBART03G21780 OBART03G21900
OBART03G21940 OBART03G21960 OBART03G21990 OBART03G22100 OBART03G22180 OBART03G22200 OBART03G22210 OBART03G22280 OBART03G22310 OBART03G22430 OBART03G22520 OBART03G22580 OBART03G22600 OBART03G22610 OBART03G22660 OBART03G22670 OBART03G22750 OBART03G22780 OBART03G22790 OBART03G22810 OBART03G22830 OBART03G22860 OBART03G22910 OBART03G22960 OBART03G22970
OBART03G22980 OBART03G23090 OBART03G23170 OBART03G23280 OBART03G23300 OBART03G23330 OBART03G23340 OBART03G23400 OBART03G23430 OBART03G23470 OBART03G23480 OBART03G23530 OBART03G23580 OBART03G23590 OBART03G23600 OBART03G23620 OBART03G23650 OBART03G23660 OBART03G23670 OBART03G23710 OBART03G23750 OBART03G23860 OBART03G23880 OBART03G23940 OBART03G23950
OBART03G23960 OBART03G23970 OBART03G23980 OBART03G23990 OBART03G24060 OBART03G24070 OBART03G24090 OBART03G24120 OBART03G24130 OBART03G24140 OBART03G24180 OBART03G24210 OBART03G24250 OBART03G24310 OBART03G24340 OBART03G24390 OBART03G24400 OBART03G24420 OBART03G24430 OBART03G24440 OBART03G24450 OBART03G24480 OBART03G24490 OBART03G24520 OBART03G24530
OBART03G24540 OBART03G24560 OBART03G24570 OBART03G24580 OBART03G24590 OBART03G24600 OBART03G24620 OBART03G24660 OBART03G24700 OBART03G24730 OBART03G24740 OBART03G24760 OBART03G24800 OBART03G24810 OBART03G24850 OBART03G24870 OBART03G24930 OBART03G24940 OBART03G24980 OBART03G25050 OBART03G25070 OBART03G25080 OBART03G25120 OBART03G25130 OBART03G25140
OBART03G25160 OBART03G25180 OBART03G25230 OBART03G25260 OBART03G25270 OBART03G25290 OBART03G25310 OBART03G25340 OBART03G25350 OBART03G25460 OBART03G25490 OBART03G25530 OBART03G25570 OBART03G25600 OBART03G25620 OBART03G25650 OBART03G25670 OBART03G25700 OBART03G25720 OBART03G25740 OBART03G25750 OBART03G25760 OBART03G25780 OBART03G25830 OBART03G25880
OBART03G25890 OBART03G25970 OBART03G25990 OBART03G26000 OBART03G26030 OBART03G26040 OBART03G26050 OBART03G26070 OBART03G26120 OBART03G26150 OBART03G26180 OBART03G26200 OBART03G26210 OBART03G26240 OBART03G26270 OBART03G26300 OBART03G26310 OBART03G26370 OBART03G26390 OBART03G26510 OBART03G26540 OBART03G26560 OBART03G26580 OBART03G26590 OBART03G26660
OBART03G26670 OBART03G26700 OBART03G26740 OBART03G26760 OBART03G26780 OBART03G26830 OBART03G26860 OBART03G26870 OBART03G26960 OBART03G26970 OBART03G27020 OBART03G27150 OBART03G27190 OBART03G27200 OBART03G27230 OBART03G27240 OBART03G27250 OBART03G27270 OBART03G27300 OBART03G27320 OBART03G27350 OBART03G27420 OBART03G27460 OBART03G27470 OBART03G27490
OBART03G27500 OBART03G27510 OBART03G27530 OBART03G27540 OBART03G27550 OBART03G27560 OBART03G27580 OBART03G27610 OBART03G27640 OBART03G27660 OBART03G27670 OBART03G27750 OBART03G27780 OBART03G27790 OBART03G27820 OBART03G27840 OBART03G27860 OBART03G27880 OBART03G27910 OBART03G27950 OBART03G27980 OBART03G27990 OBART03G28000 OBART03G28020 OBART03G28040
OBART03G28050 OBART03G28060 OBART03G28100 OBART03G28140 OBART03G28160 OBART03G28190 OBART03G28220 OBART03G28260 OBART03G28270 OBART03G28280 OBART03G28320 OBART03G28350 OBART03G28390 OBART03G28400 OBART03G28450 OBART03G28460 OBART03G28470 OBART03G28480 OBART03G28570 OBART03G28580 OBART03G28620 OBART03G28650 OBART03G28660 OBART03G28710 OBART03G28720
OBART03G28760 OBART03G28790 OBART03G28860 OBART03G28870 OBART03G28890 OBART03G28940 OBART03G28970 OBART03G28980 OBART03G28990 OBART03G29000 OBART03G29010 OBART03G29030 OBART03G29040 OBART03G29080 OBART03G29090 OBART03G29110 OBART03G29140 OBART03G29190 OBART03G29210 OBART03G29260 OBART03G29270 OBART03G29280 OBART03G29320 OBART03G29450 OBART03G29510

Regulon: OBART06G06020 targets
